Organism: Homo sapiens

Components:
- FGF13 (Fibroblast growth factor 13, UniProt Q92913)
- ZFP64 (Zinc finger protein 64, UniProt Q9NTW7)
- KLF12 (Krueppel-like factor 12, UniProt Q9Y4X4)

hu.MAP: huMAP3_03747.1
Evidence: machine learning method evidence used in automatic assertion (ECO:0008004)

Complex: Predicted complex FGF13-KLF12-ZFP64
Complex Portal accession: CPX-22815